Carbohydrate metabolism > nucleotide sugar biosynthesis > UDP-D-galacturonic acid biosynthesis > salvage biosynthesis
Secale cereale, MapMan bin assignment (PLAZA 5.0)

Identifier: 3.13.4.2
Parent bin: Carbohydrate metabolism > nucleotide sugar biosynthesis > UDP-D-galacturonic acid biosynthesis
Child terms with annotated genes: Carbohydrate metabolism > nucleotide sugar biosynthesis > UDP-D-galacturonic acid biosynthesis > salvage biosynthesis > galacturonokinase (3)

Carbohydrate metabolism > nucleotide sugar biosynthesis > UDP-D-galacturonic acid biosynthesis > salvage biosynthesis > galacturonokinase (3):
- GWHGASIY008470
- GWHGASIY010547
- GWHGASIY043370
